A KEGG organism pathway
Organism: Methylomagnum ishizawai (Prokaryotes > Bacteria > other Gammaproteobacteria > Methylomagnum)
Derived from the reference map by orthology, which does not show that the pathway is active here.

Reactions:
  D-Glucose 1-phosphate => dTDP-glucose. dTTP + D-Glucose 1-phosphate <=> Diphosphate + dTDP-glucose (R02328, EC 2.7.7.24). Catalysed by glucose-1-phosphate thymidylyltransferase: rmlA (MishRS11D_13220).
  dTDP-glucose => dTDP-4-oxo-6-deoxy-D-glucose. dTDP-glucose <=> dTDP-4-oxo-6-deoxy-D-glucose + H2O (R06513, EC 4.2.1.46). Catalysed by dTDP-glucose 4,6-dehydratase: MishRS11D_13210.

Compounds on the reference map, across all species:
D-Glucose 1-phosphate; dTDP-glucose; dTDP-4-amino-4,6-dideoxy-D-glucose; Acarbose; dTDP-4-oxo-6-deoxy-D-glucose; Validamycin A; 2-epi-5-epi-Valiolone; 2-epi-5-epi-Valiolone 7-phosphate; 5-epi-Valiolone 7-phosphate; 5-epi-Valiolone; 2-Keto-5-epi-valiolone; Valienone; Valienone 7-phosphate; Salbostatin; Cetoniacytone A; Validoxylamine A; alpha-D-Sedoheptulopyranose 7-phosphate; Acarbose 7IV-phosphate; 5-epi-Valiolol 7-phosphate; 1-epi-Valienol 7-phosphate; 1,7-Diphospho-1-epi-valienol; NDP-1-epi-valienol 7-phosphate; dTDP-acarviose-7-phosphate; 1-epi-Valienol 1-phosphate; NDP-1-epi-valienol; Salbostatin 6'-phosphate; Validamine 7-phosphate; Validone 7-phosphate; Validoxylamine A 7'-phosphate; 2-Amino-5-epi-valiolone; 2-Aminovalienone; Cetoniacytone B; Validamycin B; Valienol 1-phosphate; GDP-valienol; Valienol 7-phosphate

Name of this pathway: Acarbose and validamycin biosynthesis - Methylomagnum ishizawai
KEGG pathway misz00525
Class: Metabolism > Biosynthesis of other secondary metabolites

Related pathways:
  Pentose phosphate pathway; Amino sugar and nucleotide sugar metabolism
